# Vitamin B6 metabolism - Methylovirgula sp. HY1
KEGG pathway mehy00750
Organism: Methylovirgula sp. HY1 (Prokaryotes > Bacteria > Alphaproteobacteria > Methylovirgula)
Genes are placed on KEGG's reference pathway by orthology. The organism may not use every step.
Only part of this genome's gene assignments is listed here.
Class: Metabolism > Metabolism of cofactors and vitamins

Pyridoxal phosphate biosynthesis, erythrose-4P => pyridoxal-P (module M00124, partly present):
1. D-Erythrose 4-phosphate <=> 4-Phospho-D-erythronate. Reaction R01825.
2. 4-Phospho-D-erythronate <=> 2-Oxo-3-hydroxy-4-phosphobutanoate. Reaction R04210.
3. 2-Oxo-3-hydroxy-4-phosphobutanoate <=> O-Phospho-4-hydroxy-L-threonine. O-Phospho-4-hydroxy-L-threonine + 2-Oxoglutarate <=> 2-Oxo-3-hydroxy-4-phosphobutanoate + L-Glutamate (R05085, EC 2.6.1.52). Catalysed by phosphoserine aminotransferase: serC (MHY1_01305), serC (MHY1_p00151).
4. O-Phospho-4-hydroxy-L-threonine => 2-Amino-3-oxo-4-phosphonooxybutyrate. O-Phospho-4-hydroxy-L-threonine + NAD+ <=> 2-Amino-3-oxo-4-phosphonooxybutyrate + NADH + H+ (R05681, EC 1.1.1.262). Catalysed by 4-hydroxythreonine-4-phosphate dehydrogenase: pdxA (MHY1_01169).
5. 2-Amino-3-oxo-4-phosphonooxybutyrate => 3-Amino-2-oxopropyl phosphate. 2-Amino-3-oxo-4-phosphonooxybutyrate <=> 3-Amino-2-oxopropyl phosphate + CO2 (R07406, EC 1.1.1.262). Catalysed by 4-hydroxythreonine-4-phosphate dehydrogenase: pdxA.
6. 3-Amino-2-oxopropyl phosphate => Pyridoxine phosphate. 3-Amino-2-oxopropyl phosphate + 1-Deoxy-D-xylulose 5-phosphate <=> Pyridoxine phosphate + Orthophosphate + 2 H2O (R05838, EC 2.6.99.2). Catalysed by pyridoxine 5-phosphate synthase: pdxJ (MHY1_00387).
7. Pyridoxine phosphate => Pyridoxal phosphate. Pyridoxine phosphate + Oxygen <=> Hydrogen peroxide + Pyridoxal phosphate (R00278, EC 1.4.3.5). Catalysed by pyridoxamine 5'-phosphate oxidase: pdxH (MHY1_00253).

Further reactions:
* O-Phospho-4-hydroxy-L-threonine => 4-Hydroxy-L-threonine. O-Phospho-4-hydroxy-L-threonine + H2O <=> 4-Hydroxy-L-threonine + Orthophosphate (R05086, EC 4.2.3.1). Catalysed by threonine synthase: thrC (MHY1_01262).
* Pyridoxine <=> Pyridoxal. Pyridoxine + NADP+ <=> Pyridoxal + NADPH + H+ (R01708, EC 1.1.1.65). Catalysed by pyridoxine 4-dehydrogenase: gpr_1 (MHY1_01103).
* Pyridoxine <=> Pyridoxal. Pyridoxine + Oxygen <=> Pyridoxal + Hydrogen peroxide (R01711, EC 1.4.3.5). Catalysed by pyridoxamine 5'-phosphate oxidase: pdxH.
* Pyridoxamine phosphate => Pyridoxal phosphate. Pyridoxamine phosphate + H2O + Oxygen <=> Pyridoxal phosphate + Ammonia + Hydrogen peroxide (R00277, EC 1.4.3.5). Catalysed by pyridoxamine 5'-phosphate oxidase: pdxH.
* Pyridoxamine <=> Pyridoxal. Pyridoxamine + H2O + Oxygen <=> Pyridoxal + Ammonia + Hydrogen peroxide (R01710, EC 1.4.3.5). Catalysed by pyridoxamine 5'-phosphate oxidase: pdxH.
